Heme A biosynthesis in Bradyrhizobium niftali

Class: Porphyrin-containing compound metabolism. Proteins placed by automatic annotation (unreviewed entries).

Sub-pathway: heme A from heme O
Step 1 of 1: heme a synthase (EC 1.17.99.9). Genes: ctaA (E4K65_22675, A0A4Y9LT32)
  Fe(II)-heme o + 2 A + H2O = Fe(II)-heme a + 2 AH2 [RHEA:63388]
